GDP-alpha-D-mannose biosynthesis in Oryza sativa

Class: Nucleotide-sugar biosynthesis. Proteins placed by automatic annotation (unreviewed entries).

Sub-pathway: alpha-D-mannose 1-phosphate from D-fructose 6-phosphate
Step 2 of 2: phosphomannomutase (EC 5.4.2.8). Genes: LOC_Os04g58580.1 (A0A0B4U0M1)
  alpha-D-mannose 1-phosphate = D-mannose 6-phosphate [RHEA:11140]
